Path2Models BMID000000140887: Caprolactam degradation
Organism: Monosiga brevicollis MX1
2 reactions and 3 genes.
The model assigns no subsystems; reactions are grouped by the KEGG pathway of their KEGG reaction, so a group may be only a fragment of its pathway. Arrows are two-way because the pipeline did not curate directions.

- H2O + 2,3-didehydroadipoyl-CoA <-> 3-hydroxyadipyl-CoA in the intracellular. (3S)-3-hydroxyacyl-CoA hydro-lyase (EC 4.2.1.17), encoded by MONBRDRAFT_10361 or MONBRDRAFT_18132. KEGG R06942.
- H(+) + NADH(2-) + 3-oxoadipyl-CoA(5-) <-> 3-hydroxyadipyl-CoA + NAD(+) in the intracellular. (S)-3-hydroxyacyl-CoA:NAD+ oxidoreductase (EC 1.1.1.157, 1.1.1.35), encoded by MONBRDRAFT_34126. KEGG R06941.